MapMan bin: Multi-process regulation > Programmed Cell Death (PCD) system > PCD regulatory protein (CAD1)
Species: Setaria viridis
Database: MapMan bin assignment (PLAZA 5.0)
Identifier: 27.2.11
Parent bin: Multi-process regulation > Programmed Cell Death (PCD) system

Genes assigned to this bin (1):
- LOC117857668 (MACPF domain-containing protein CAD1)
